Pathway: Galactose metabolism - Rhodococcus koreensis
KEGG pathway rko00052
Organism: Rhodococcus koreensis (Prokaryotes > Bacteria > Actinomycetota > Rhodococcus)
Derived from the reference map by orthology, which does not show that the pathway is active here.
Class: Metabolism > Carbohydrate metabolism

Galactose degradation, Leloir pathway, galactose => alpha-D-glucose-1P (module M00632, complete in this genome)
(1) D-Galactose <=> alpha-D-Galactose (R10619, EC 5.1.3.3). Catalysed by aldose 1-epimerase: JWS14_27550.
(2) alpha-D-Galactose => alpha-D-Galactose 1-phosphate. ATP + alpha-D-Galactose <=> ADP + alpha-D-Galactose 1-phosphate (R01092, EC 2.7.1.6). Catalysed by galactokinase: galK (JWS14_30075).
(3) alpha-D-Galactose 1-phosphate + UDP-glucose <=> UDP-alpha-D-galactose + D-Glucose 1-phosphate. UDP-glucose + alpha-D-Galactose 1-phosphate <=> D-Glucose 1-phosphate + UDP-alpha-D-galactose (R00955, EC 2.7.7.12). Catalysed by UDPglucose--hexose-1-phosphate uridylyltransferase: galT (JWS14_30080).
(4) UDP-alpha-D-galactose <=> UDP-glucose. UDP-glucose <=> UDP-alpha-D-galactose (R00291, EC 5.1.3.2). Catalysed by UDP-glucose 4-epimerase: JWS14_10510, galE (JWS14_30065), galE (JWS14_36715).

Further reactions
  UDP-alpha-D-galactose <=> UDP-alpha-D-galactofuranose (R00505, EC 5.4.99.9). Catalysed by UDP-galactopyranose mutase: glf (JWS14_22170).
  D-Tagatose 6-phosphate <=> D-Tagatose 1,6-bisphosphate. D-Tagatose 6-phosphate + ATP <=> D-Tagatose 1,6-bisphosphate + ADP (R03236, EC 2.7.1.11). Catalysed by 6-phosphofructokinase 2: JWS14_01050; ATP-dependent phosphofructokinase / diphosphate-dependent phosphofructokinase: JWS14_35140.
  D-Tagatose 6-phosphate <=> D-Tagatose 1,6-bisphosphate. CTP + D-Tagatose 6-phosphate <=> CDP + D-Tagatose 1,6-bisphosphate (R03237, EC 2.7.1.11). Catalysed by 6-phosphofructokinase 2: JWS14_01050.
  D-Tagatose 6-phosphate <=> D-Tagatose 1,6-bisphosphate. UTP + D-Tagatose 6-phosphate <=> UDP + D-Tagatose 1,6-bisphosphate (R03238, EC 2.7.1.11). Catalysed by 6-phosphofructokinase 2: JWS14_01050.
  D-Tagatose 6-phosphate <=> D-Tagatose 1,6-bisphosphate. ITP + D-Tagatose 6-phosphate <=> IDP + D-Tagatose 1,6-bisphosphate (R03239, EC 2.7.1.11). Catalysed by 6-phosphofructokinase 2: JWS14_01050.
  D-Galactose <=> D-Tagatose (R13545, EC 5.3.1.4). Catalysed by L-arabinose isomerase: JWS14_22345.
  alpha-D-Glucose <=> alpha-D-Glucose 6-phosphate. ATP + alpha-D-Glucose <=> ADP + alpha-D-Glucose 6-phosphate (R01786, EC 2.7.1.2). Catalysed by glucokinase: JWS14_05795, JWS14_06990, JWS14_23200, JWS14_28420.
  Galactan => D-Galactose. Galactan + H2O <=> D-Galactose + Galactan (R01105, EC 3.2.1.23). Catalysed by beta-galactosidase: JWS14_30090.
  alpha-D-Galactosyl-(1->3)-1D-myo-inositol <=> D-Galactose + myo-Inositol. alpha-D-Galactosyl-(1->3)-1D-myo-inositol + H2O <=> myo-Inositol + D-Galactose (R01194, EC 3.2.1.22). Catalysed by alpha-galactosidase: JWS14_30110.
  Raffinose => Sucrose. Raffinose + H2O <=> D-Galactose + Sucrose (R01103, EC 3.2.1.22). Catalysed by alpha-galactosidase: JWS14_30110.
  Sucrose => D-Glucose + D-Fructose. Sucrose + H2O <=> D-Fructose + D-Glucose (R00801, EC 3.2.1.20). Catalysed by alpha-glucosidase: JWS14_07145, JWS14_23180.
  Melibiose => D-Galactose + D-Glucose. Melibiose + H2O <=> D-Galactose + D-Glucose (R01101, EC 3.2.1.22). Catalysed by alpha-galactosidase: JWS14_30110.
  Stachyose => D-Galactose + Raffinose. Stachyose + H2O <=> Raffinose + D-Galactose (R03634, EC 3.2.1.22). Catalysed by alpha-galactosidase: JWS14_30110.
  D-Gal alpha 1->6D-Gal alpha 1->6D-Glucose => Melibiose + D-Galactose. D-Gal alpha 1->6D-Gal alpha 1->6D-Glucose + H2O <=> D-Galactose + Melibiose (R05549, EC 3.2.1.22). Catalysed by alpha-galactosidase: JWS14_30110.
  D-Glucose 1-phosphate <=> UDP-glucose. UTP + D-Glucose 1-phosphate <=> Diphosphate + UDP-glucose (R00289, EC 2.7.7.9). Catalysed by UTP--glucose-1-phosphate uridylyltransferase: JWS14_30845.
  D-Glucose 1-phosphate <=> alpha-D-Glucose 6-phosphate (R00959, EC 5.4.2.2). Catalysed by phosphoglucomutase: JWS14_34815.
  3-beta-D-Galactosyl-sn-glycerol <=> Glycerol + D-Galactose. 3-beta-D-Galactosyl-sn-glycerol + H2O <=> D-Galactose + Glycerol (R01104, EC 3.2.1.22). Catalysed by alpha-galactosidase: JWS14_30110.
  Epimelibiose <=> D-Mannose + D-Galactose. Epimelibiose + H2O <=> D-Mannose + D-Galactose (R01329, EC 3.2.1.22). Catalysed by alpha-galactosidase: JWS14_30110.
  Melibiitol <=> D-Sorbitol + D-Galactose. Melibiitol + H2O <=> D-Sorbitol + D-Galactose (R02926, EC 3.2.1.22). Catalysed by alpha-galactosidase: JWS14_30110.

Modules complete in this genome
  Galactose degradation, Leloir pathway, galactose => alpha-D-glucose-1P (M00632)
  UDP-Gal biosynthesis, Gal => UDP-Gal (M00554)
  UDP-Galf biosynthesis, UDP-Glc => UDP-Galf (M01004)
